Pathway: Arginine and proline metabolism - Peribacillus muralis
KEGG pathway bmur00330
Organism: Peribacillus muralis (Prokaryotes > Bacteria > Bacilli > Peribacillus)
Derived from the reference map by orthology, which does not show that the pathway is active here.
Class: Metabolism > Amino acid metabolism

Polyamine biosynthesis, arginine => agmatine => putrescine => spermidine (module M00133, complete in this genome):
1) L-Arginine => Agmatine. L-Arginine <=> Agmatine + CO2 (R00566, EC 4.1.1.19). Catalysed by arginine decarboxylase: ABE28_007180.
2) Agmatine => Putrescine. Agmatine + H2O <=> Putrescine + Urea (R01157, EC 3.5.3.11). Catalysed by agmatinase: ABE28_013790, ABE28_023050, ABE28_003995.
3) New starting compound: S-Adenosyl-L-methionine => S-Adenosylmethioninamine. S-Adenosyl-L-methionine + H+ <=> S-Adenosylmethioninamine + CO2 (R00178, EC 4.1.1.50). Catalysed by S-adenosylmethionine decarboxylase: ABE28_016900, ABE28_011915.
4) S-Adenosylmethioninamine + Putrescine => Spermidine. S-Adenosylmethioninamine + Putrescine <=> 5'-Methylthioadenosine + Spermidine (R01920, EC 2.5.1.16). Catalysed by spermidine synthase: ABE28_023055.

Proline metabolism (module M00972, complete in this genome):
1) L-Ornithine <=> L-Glutamate 5-semialdehyde. L-Ornithine + 2-Oxoglutarate <=> L-Glutamate 5-semialdehyde + L-Glutamate (R00667, EC 2.6.1.13). Catalysed by ornithine--oxo-acid transaminase: ABE28_017985.
2) L-Glutamate 5-semialdehyde <=> (S)-1-Pyrroline-5-carboxylate. L-Glutamate 5-semialdehyde <=> (S)-1-Pyrroline-5-carboxylate + H2O (R03314). Non-enzymatic.
3) (S)-1-Pyrroline-5-carboxylate <=> L-Proline. L-Proline + NAD+ <=> (S)-1-Pyrroline-5-carboxylate + NADH + H+ (R01248, EC 1.5.1.2). Catalysed by pyrroline-5-carboxylate reductase: ABE28_014735, ABE28_004780. Alternatively: L-Proline + NADP+ <=> (S)-1-Pyrroline-5-carboxylate + NADPH + H+ (R01251, EC 1.5.1.2). Catalysed by pyrroline-5-carboxylate reductase: ABE28_014735, ABE28_004780.
4) L-Proline => (S)-1-Pyrroline-5-carboxylate. L-Proline + Quinone <=> (S)-1-Pyrroline-5-carboxylate + Hydroquinone (R01253, EC 1.5.5.2). Catalysed by proline dehydrogenase: ABE28_021825, ABE28_020990.

Proline biosynthesis, glutamate => proline (module M00015, complete in this genome):
1) L-Glutamate => L-Glutamyl 5-phosphate. ATP + L-Glutamate <=> ADP + L-Glutamyl 5-phosphate (R00239, EC 2.7.2.11). Catalysed by glutamate 5-kinase: ABE28_013855.
2) L-Glutamyl 5-phosphate => L-Glutamate 5-semialdehyde. L-Glutamate 5-semialdehyde + Orthophosphate + NADP+ <=> L-Glutamyl 5-phosphate + NADPH + H+ (R03313, EC 1.2.1.41). Catalysed by glutamate-5-semialdehyde dehydrogenase: ABE28_013850.
3) L-Glutamate 5-semialdehyde <=> (S)-1-Pyrroline-5-carboxylate. L-Glutamate 5-semialdehyde <=> (S)-1-Pyrroline-5-carboxylate + H2O (R03314). Non-enzymatic.
4) (S)-1-Pyrroline-5-carboxylate <=> L-Proline. Reaction R01251 (ABE28_014735, ABE28_004780), as in step 3 of module M00972.

GABA biosynthesis, eukaryotes, putrescine => GABA (module M00135, complete in this genome):
1) Putrescine => N-Acetylputrescine. Reaction R01156. No gene is listed for this step.
2) N-Acetylputrescine => N4-Acetylaminobutanal. N-Acetylputrescine + H2O + Oxygen <=> N4-Acetylaminobutanal + Ammonia + Hydrogen peroxide (R04025, EC 1.4.3.4). Catalysed by monoamine oxidase: ABE28_010950.
3) N4-Acetylaminobutanal => 4-Acetamidobutanoate. N4-Acetylaminobutanal + NAD+ + H2O <=> 4-Acetamidobutanoate + NADH + H+ (R05050, EC 1.2.1.3). Catalysed by aldehyde dehydrogenase (NAD+): ABE28_017555, ABE28_022210, ABE28_002625, ABE28_013555, ABE28_006590, ABE28_005130.
4) 4-Acetamidobutanoate => 4-Aminobutanoate. Reaction R01987. No gene is listed for this step.

Further reactions:
L-Glutamate 5-semialdehyde => L-Glutamate. L-Glutamate 5-semialdehyde + NADP+ + H2O <=> L-Glutamate + NADPH + H+ (R13148, EC 1.2.1.88). Catalysed by 1-pyrroline-5-carboxylate dehydrogenase: ABE28_017990, ABE28_020995.
L-Arginine => L-Ornithine. L-Arginine + H2O <=> L-Ornithine + Urea (R00551, EC 3.5.3.1). Catalysed by arginase: ABE28_000865, ABE28_011325.
N(omega)-Hydroxyarginine => Nitric oxide. 2 N(omega)-Hydroxyarginine + Reduced flavodoxin + 2 Oxygen <=> 2 L-Citrulline + 2 Nitric oxide + Oxidized flavodoxin + 2 H2O (R11713, EC 1.14.14.47). Catalysed by nitric-oxide synthase, bacterial: ABE28_012715.
4-Guanidinobutanamide => 4-Guanidinobutanoate. 4-Guanidinobutanamide + H2O <=> 4-Guanidinobutanoate + Ammonia (R03180, EC 3.5.1.4). Catalysed by amidase: ABE28_020375.
L-Arginine => N(omega)-Hydroxyarginine. 2 L-Arginine + 2 Reduced flavodoxin + 2 Oxygen <=> 2 N(omega)-Hydroxyarginine + 2 Oxidized flavodoxin + 2 H2O (R11712, EC 1.14.14.47). Catalysed by nitric-oxide synthase, bacterial: ABE28_012715.
4-Aminobutyraldehyde => 4-Aminobutanoate. 4-Aminobutyraldehyde + NADP+ + H2O <=> 4-Aminobutanoate + NADPH + H+ (R01986, EC 1.2.1.3). Catalysed by aldehyde dehydrogenase (NAD+): ABE28_017555, ABE28_022210, ABE28_002625, ABE28_013555, ABE28_006590, ABE28_005130.
4-Aminobutyraldehyde => 4-Aminobutanoate. 4-Aminobutyraldehyde + NAD+ + H2O <=> 4-Aminobutanoate + NADH + H+ (R02549, EC 1.2.1.3). Catalysed by aldehyde dehydrogenase (NAD+): ABE28_017555, ABE28_022210, ABE28_002625, ABE28_013555, ABE28_006590, ABE28_005130.
Putrescine => N-Acetylputrescine. Acetyl-CoA + Putrescine <=> CoA + N-Acetylputrescine (R01154, EC 2.3.1.57). Catalysed by diamine N-acetyltransferase: ABE28_020145, ABE28_010245.
Putrescine => 4-Aminobutyraldehyde. Putrescine + 2-Oxoglutarate <=> 4-Aminobutyraldehyde + L-Glutamate (R01155, EC 2.6.1.82). Catalysed by putrescine aminotransferase: ABE28_014315.
Putrescine => 4-Aminobutyraldehyde. Putrescine + Pyruvate <=> 4-Aminobutyraldehyde + L-Alanine (R08714, EC 2.6.1.113). Catalysed by putrescine---pyruvate transaminase: ABE28_002515.
N-Methylhydantoin <=> N-Carbamoylsarcosine. ATP + N-Methylhydantoin + 2 H2O <=> ADP + Orthophosphate + N-Carbamoylsarcosine (R03187, EC 3.5.2.14). Catalysed by N-methylhydantoinase A: ABE28_009705; N-methylhydantoinase B: ABE28_009710.
L-Glutamate 5-semialdehyde => L-Glutamate. L-Glutamate 5-semialdehyde + NAD+ + H2O <=> L-Glutamate + NADH + H+ (R00245, EC 1.2.1.88). Catalysed by 1-pyrroline-5-carboxylate dehydrogenase: ABE28_017990, ABE28_020995.
(S)-1-Pyrroline-5-carboxylate => L-Glutamate. (S)-1-Pyrroline-5-carboxylate + NAD+ + 2 H2O <=> L-Glutamate + NADH + H+ (R00707, EC 1.2.1.88). Catalysed by 1-pyrroline-5-carboxylate dehydrogenase: ABE28_017990, ABE28_020995.
L-Proline => Hydroxyproline. L-Proline + 2-Oxoglutarate + Oxygen <=> Hydroxyproline + Succinate + CO2 (R01252, EC 1.14.11.2). Catalysed by prolyl 4-hydroxylase: ABE28_013545.
L-1-Pyrroline-3-hydroxy-5-carboxylate => Hydroxyproline. Hydroxyproline + NAD+ <=> L-1-Pyrroline-3-hydroxy-5-carboxylate + NADH + H+ (R03291, EC 1.5.1.2). Catalysed by pyrroline-5-carboxylate reductase: ABE28_014735, ABE28_004780.
L-1-Pyrroline-3-hydroxy-5-carboxylate => Hydroxyproline. Hydroxyproline + NADP+ <=> L-1-Pyrroline-3-hydroxy-5-carboxylate + NADPH + H+ (R03293, EC 1.5.1.2). Catalysed by pyrroline-5-carboxylate reductase: ABE28_014735, ABE28_004780.
L-4-Hydroxyglutamate semialdehyde => L-erythro-4-Hydroxyglutamate. L-erythro-4-Hydroxyglutamate + NADH + H+ <=> L-4-Hydroxyglutamate semialdehyde + NAD+ + H2O (R05051, EC 1.2.1.88). Catalysed by 1-pyrroline-5-carboxylate dehydrogenase: ABE28_017990, ABE28_020995.
L-erythro-4-Hydroxyglutamate => (4R)-4-Hydroxy-2-oxoglutarate. L-erythro-4-Hydroxyglutamate + 2-Oxoglutarate <=> (4R)-4-Hydroxy-2-oxoglutarate + L-Glutamate (R05052, EC 2.6.1.1). Catalysed by aspartate aminotransferase: ABE28_014110.
L-erythro-4-Hydroxyglutamate => (4R)-4-Hydroxy-2-oxoglutarate. D-Aspartate + (4R)-4-Hydroxy-2-oxoglutarate <=> Oxaloacetate + L-erythro-4-Hydroxyglutamate (R05053, EC 2.6.1.21). Catalysed by D-alanine transaminase: ABE28_017470.
L-1-Pyrroline-3-hydroxy-5-carboxylate => L-erythro-4-Hydroxyglutamate. L-1-Pyrroline-3-hydroxy-5-carboxylate + NAD+ + 2 H2O <=> L-erythro-4-Hydroxyglutamate + NADH + H+ (R04444, EC 1.2.1.88). Catalysed by 1-pyrroline-5-carboxylate dehydrogenase: ABE28_017990, ABE28_020995.
L-1-Pyrroline-3-hydroxy-5-carboxylate => L-erythro-4-Hydroxyglutamate. L-1-Pyrroline-3-hydroxy-5-carboxylate + NADP+ + 2 H2O <=> L-erythro-4-Hydroxyglutamate + NADPH + H+ (R04445, EC 1.2.1.88). Catalysed by 1-pyrroline-5-carboxylate dehydrogenase: ABE28_017990, ABE28_020995.
Peptide => L-Proline. Peptide + H2O <=> L-Proline + Peptide (R00135, EC 3.4.11.5). Catalysed by proline iminopeptidase: ABE28_004015.

Modules complete in this genome:
Polyamine biosynthesis, arginine => agmatine => putrescine => spermidine (M00133)
GABA biosynthesis, eukaryotes, putrescine => GABA (M00135)
Proline biosynthesis, glutamate => proline (M00015)
Proline degradation, proline => glutamate (M00970)
Proline metabolism (M00972)
